Organism: Lupinus albus
Source: MapMan bin assignment (PLAZA 5.0)

Genes assigned to this bin (7):
Lalb_Chr17g0344561, Lalb_Chr05g0228521, Lalb_Chr09g0334731, Lalb_Chr05g0216391, Lalb_Chr11g0064961, Lalb_Chr04g0252821, Lalb_Chr16g0381621

MapMan bin: Cytoskeleton organisation > microfilament network > actin-membrane compartment interaction > NET-type actin-membrane nexus protein families > actin-binding protein (NET2)
Identifier: 20.2.5.1.2
Parent bin: Cytoskeleton organisation > microfilament network > actin-membrane compartment interaction > NET-type actin-membrane nexus protein families
